Galactose metabolism in Caldicoprobacter oshimai DSM 21659
Subsystem of EMBL GEMs Caldicoprobacter oshimai DSM 21659, a genome-scale metabolic model of Caldicoprobacter oshimai DSM 21659. It holds 3 reactions and 2 genes.
The model file names no subsystems; reactions are grouped by the subsystem or pathway that their identifiers have in BiGG, VMH, KEGG or MetaCyc, so a group may be only a fragment of its pathway.

1. 6-phospho-beta-galactosidase
   H2O + Lactose-6-phosphate → D-Glucose + D-Galactose 6-phosphate  (cytosol)
   Genes: WP_025747479.1

2. Galactose-6-phosphate isomerase
   D-Galactose 6-phosphate ⇌ D-Tagatose 6-phosphate  (cytosol)

3. Galactose 1 phosphate uridylyltransferase, EC 2.7.7.64
   Alpha-D-Galactose 1-phosphate + H+ + UTP ⇌ Diphosphate + UDPgalactose  (cytosol)
   Genes: WP_025747865.1